Thymidylate biosynthesis in Halomicroarcula marina DT1

Genome GCF_024218775.1 (Euryarchaeota); 3 of 7 orthologous groups present.

- Dcd, dCTP deaminase (COG0717; EC 3.5.4.13): NJQ44_RS02120 (WP_254273033.1, 154 aa), NJQ44_RS05120 (WP_254273606.1, 195 aa)
  dCTP + H2O + H(+) = dUTP + NH4(+)
- ThyX, Thymidylate synthase, FAD-dependent (COG1351; EC 2.1.1.148): NJQ44_RS09945 (WP_254271195.1, 247 aa)
  dUMP + (6R)-5,10-methylene-5,6,7,8-tetrahydrofolate + NADPH + H(+) = dTMP + (6S)-5,6,7,8-tetrahydrofolate + NADP(+)
- Tmk, Thymidylate kinase (COG0125; EC 2.7.4.9): NJQ44_RS15335 (WP_254272205.1, 197 aa)
  dTMP + ATP = dTDP + ADP
Not found in this genome: NrdD (COG1328), Dut (COG0756), Dut2 (COG4508), ThyA (COG0207)
